Transport, Inner Membrane in Salinimicrobium catena CGMCC 1 6101
Subsystem of EMBL GEMs Salinimicrobium catena CGMCC 1 6101, a genome-scale metabolic model of Salinimicrobium catena CGMCC 1 6101. It holds 77 reactions and 26 genes.
The model file names no subsystems; reactions are grouped by the subsystem or pathway that their identifiers have in BiGG, VMH, KEGG or MetaCyc, so a group may be only a fragment of its pathway.

reaction | equation | compartment | EC | gene rule | PMID
2-Acyl-sn-glycero-3-phosphoglycerol (n-C16:1) transporter via facilitated diffusion (periplasm) | 2-Acyl-sn-glycero-3-phosphoglycerol (n-C16:1) [periplasm] -> 2-Acyl-sn-glycero-3-phosphoglycerol (n-C16:1) [cytosol] | several | - | - | -
3,4DHBZ1t LPAREN pp RPAREN | H+ [periplasm] + 3,4-Dihydroxybenzoate [periplasm] <-> H+ [cytosol] + 3,4-Dihydroxybenzoate [cytosol] | several | - | - | -
3OXOADPt LPAREN pp RPAREN | H+ [periplasm] + 3-Oxoadipate [periplasm] <-> H+ [cytosol] + 3-Oxoadipate [cytosol] | several | - | - | -
4 hydroxyphenylacetate transport in via proton symport periplasm | H+ [periplasm] + 4-Hydroxyphenylacetate [periplasm] -> H+ [cytosol] + 4-Hydroxyphenylacetate [cytosol] | several | - | - | -
Acetoacetate transport via proton symport  (periplasm) | Acetoacetate [periplasm] + H+ [periplasm] <-> Acetoacetate [cytosol] + H+ [cytosol] | several | - | WP_093112522.1 | -
L-aspartate transport in via proton symport (periplasm) | L-Aspartate [periplasm] + H+ [periplasm] -> L-Aspartate [cytosol] + H+ [cytosol] | several | - | WP_093112689.1 | -
Butyrate transport via proton symport, reversible (periplasm) | Butyrate (n-C4:0) [periplasm] + H+ [periplasm] <-> Butyrate (n-C4:0) [cytosol] + H+ [cytosol] | several | - | WP_093112522.1 | -
Calcium transport via ABC system (periplasm) | ATP [cytosol] + H2O [cytosol] + Calcium [periplasm] -> ADP [cytosol] + Calcium [cytosol] + H+ [cytosol] + Phosphate [cytosol] | several | 3.6.3.8 | WP_093112363.1 | -
Cadmium (Cd+2) transport out via proton antiport (periplasm) | Cadmium [cytosol] + H+ [periplasm] + Potassium [periplasm] -> H+ [cytosol] + Potassium [cytosol] + Cadmium [periplasm] | several | - | WP_093112141.1 and WP_093112145.1 and WP_093112146.1 and WP_093112381.1 | -
L-Cysteinylglycine (Cys-Gly) transport via ABC system (periplasm) | ATP [cytosol] + H2O [cytosol] + Cys-Gly [periplasm] -> ADP [cytosol] + Cys-Gly [cytosol] + H+ [cytosol] + Phosphate [cytosol] | several | - | - | -
Choline transport via proton symport (periplasm) | Choline [periplasm] + H+ [periplasm] -> Choline [cytosol] + H+ [cytosol] | several | - | WP_093113226.1 | -
CO2 transporter via diffusion (periplasm) | CO2 [periplasm] <-> CO2 [cytosol] | several | - | none (spontaneous) | -
Cobalt transport out via proton antiporter (periplasm) | Co2+ [cytosol] + H+ [periplasm] + Potassium [periplasm] -> H+ [cytosol] + Potassium [cytosol] + Co2+ [periplasm] | several | - | WP_093112141.1 and WP_093112145.1 and WP_093112146.1 and WP_093112381.1 | -
D-alanine transport in via proton symport (periplasm) | D-Alanine [periplasm] + H+ [periplasm] -> D-Alanine [cytosol] + H+ [cytosol] | several | - | - | -
D-arabinose transport via proton antiport (periplasm) | H+ [periplasm] + D Arabinose [cytosol] -> H+ [cytosol] + D Arabinose [periplasm] | several | - | WP_093112574.1 | -
Ethanol reversible transport via diffusion (periplasm) | Ethanol [periplasm] <-> Ethanol [cytosol] | several | - | none (spontaneous) | -
Iron (III) transport via ABC system (GTP) (periplasm) | GTP [cytosol] + H2O [cytosol] + Fe3+ [periplasm] -> Fe3+ [cytosol] + GDP [cytosol] + H+ [cytosol] + Phosphate [cytosol] | several | - | WP_093110539.1 | -
L-fucose transport via proton symport (periplasm) | L-Fucose [periplasm] + H+ [periplasm] <-> L-Fucose [cytosol] + H+ [cytosol] | several | - | WP_093111336.1 | -
Sn-glycerol-3-phosphoethanolamine transport via ABC system (periplasm) | ATP [cytosol] + H2O [cytosol] + Sn-Glycero-3-phosphoethanolamine [periplasm] -> ADP [cytosol] + Sn-Glycero-3-phosphoethanolamine [cytosol] + H+ [cytosol] + Phosphate [cytosol] | several | - | - | -
Sn-glycerol-3-phosphoglycerol transport via ABC system (periplasm) | ATP [cytosol] + H2O [cytosol] + Glycerophosphoglycerol [periplasm] -> ADP [cytosol] + Glycerophosphoglycerol [cytosol] + H+ [cytosol] + Phosphate [cytosol] | several | - | - | -
L-glutamate transport via proton symport, reversible (periplasm) | L-Glutamate [periplasm] + H+ [periplasm] <-> L-Glutamate [cytosol] + H+ [cytosol] | several | - | WP_093112689.1 | -
Glycerol-3-phosphate : phosphate antiporter (periplasm) | Phosphate [cytosol] + Glycerol 3-phosphate [periplasm] -> Glycerol 3-phosphate [cytosol] + Phosphate [periplasm] | several | - | - | -
Glycerol transport via channel (periplasm) | Glycerol [cytosol] <-> Glycerol [periplasm] | several | - | none (spontaneous) | -
H2O transport via diffusion (periplasm) | H2O [periplasm] <-> H2O [cytosol] | several | - | none (spontaneous) | -
H2s transport (periplasm) | Hydrogen sulfide [cytosol] -> Hydrogen sulfide [periplasm] | several | - | none (spontaneous) | -
Hexanoate transport via proton symport, reversible (periplasm) | H+ [periplasm] + Hexanoate (n-C6:0) [periplasm] <-> H+ [cytosol] + Hexanoate (n-C6:0) [cytosol] | several | - | WP_093112522.1 | -
Hypoxanthine transport (periplasm) | Hypoxanthine [periplasm] <-> Hypoxanthine [cytosol] | several | - | - | -
L-isoleucine reversible transport via proton symport (periplasm) | H+ [periplasm] + L-Isoleucine [periplasm] <-> H+ [cytosol] + L-Isoleucine [cytosol] | several | - | - | -
Na+/myo-inositol symporter (periplasm) | Myo-Inositol [periplasm] + Sodium [periplasm] -> Myo-Inositol [cytosol] + Sodium [cytosol] | several | - | WP_093112564.1 | -
KDO(2)-lipid IV A transport via ABC system (periplasm) | ATP [cytosol] + H2O [cytosol] + KDO(2)-lipid IV(A) [cytosol] -> ADP [cytosol] + H+ [cytosol] + Phosphate [cytosol] + KDO(2)-lipid IV(A) [periplasm] | several | - | WP_093113415.1 or WP_093113963.1 | -
L-alanyl-D-glutamate transport in via proton symport (periplasm) | L-alanine-D-glutamate [periplasm] + H+ [periplasm] -> L-alanine-D-glutamate [cytosol] + H+ [cytosol] | several | - | WP_093112105.1 | -
L-alanyl-L-glutamate transport in via proton symport (periplasm) | L-alanine-L-glutamate [periplasm] + H+ [periplasm] -> L-alanine-L-glutamate [cytosol] + H+ [cytosol] | several | - | WP_093112105.1 | -
L-leucine reversible transport via proton symport (periplasm) | H+ [periplasm] + L-Leucine [periplasm] <-> H+ [cytosol] + L-Leucine [cytosol] | several | - | - | -
L-lysine transport out via proton antiport (cytoplasm to periplasm) | L-Lysine [cytosol] + H+ [periplasm] -> H+ [cytosol] + L-Lysine [periplasm] | several | - | WP_093114297.1 | -
Melibiose transport in via symport (periplasm) | H+ [periplasm] + Melibiose [periplasm] -> H+ [cytosol] + Melibiose [cytosol] | several | - | - | -
Methanol reversible transport via diffusion (periplasm) | Methanol [periplasm] <-> Methanol [cytosol] | several | - | none (spontaneous) | -
Nickel transport out via antiport (periplasm) | Nickel [cytosol] + H+ [periplasm] + Potassium [periplasm] -> H+ [cytosol] + Potassium [cytosol] + Nickel [periplasm] | several | - | WP_093112141.1 and WP_093112145.1 and WP_093112146.1 and WP_093112381.1 | -
Oxalate:Formate antiporter (periplasm) | Formate [cytosol] + Oxalate [periplasm] <-> Oxalate [cytosol] + Formate [periplasm] | several | - | WP_093112027.1 | -
Phosphatidate transport via ABC system (n-C12:0, periplasm) | ATP [cytosol] + H2O [cytosol] + 1,2-didodecanoyl-sn-glycerol 3-phosphate [cytosol] -> ADP [cytosol] + H+ [cytosol] + Phosphate [cytosol] + 1,2-didodecanoyl-sn-glycerol 3-phosphate [periplasm] | several | - | WP_093113415.1 or WP_093113963.1 | -
Phosphatidate transport via ABC system (n-C14:0, periplasm) | ATP [cytosol] + H2O [cytosol] + 1,2-ditetradecanoyl-sn-glycerol 3-phosphate [cytosol] -> ADP [cytosol] + H+ [cytosol] + Phosphate [cytosol] + 1,2-ditetradecanoyl-sn-glycerol 3-phosphate [periplasm] | several | - | WP_093113415.1 or WP_093113963.1 | -
Phosphatidate transport via ABC system (n-C14:1, periplasm) | ATP [cytosol] + H2O [cytosol] + 1,2-ditetradec-7-enoyl-sn-glycerol 3-phosphate [cytosol] -> ADP [cytosol] + H+ [cytosol] + Phosphate [cytosol] + 1,2-ditetradec-7-enoyl-sn-glycerol 3-phosphate [periplasm] | several | - | WP_093113415.1 or WP_093113963.1 | -
Phosphatidate transport via ABC system (n-C16:0, periplasm) | ATP [cytosol] + H2O [cytosol] + 1,2-dihexadecanoyl-sn-glycerol 3-phosphate [cytosol] -> ADP [cytosol] + H+ [cytosol] + Phosphate [cytosol] + 1,2-dihexadecanoyl-sn-glycerol 3-phosphate [periplasm] | several | - | WP_093113415.1 or WP_093113963.1 | -
Phosphatidate transport via ABC system (n-C16:1, periplasm) | ATP [cytosol] + H2O [cytosol] + 1,2-dihexadec-9-enoyl-sn-glycerol 3-phosphate [cytosol] -> ADP [cytosol] + H+ [cytosol] + Phosphate [cytosol] + 1,2-dihexadec-9-enoyl-sn-glycerol 3-phosphate [periplasm] | several | - | WP_093113415.1 or WP_093113963.1 | -
Phosphatidate transport via ABC system (n-C18:0, periplasm) | ATP [cytosol] + H2O [cytosol] + 1,2-dioctadecanoyl-sn-glycerol 3-phosphate [cytosol] -> ADP [cytosol] + H+ [cytosol] + Phosphate [cytosol] + 1,2-dioctadecanoyl-sn-glycerol 3-phosphate [periplasm] | several | - | WP_093113415.1 or WP_093113963.1 | -
Phosphatidate transport via ABC system (n-C18:1, periplasm) | ATP [cytosol] + H2O [cytosol] + 1,2-dioctadec-11-enoyl-sn-glycerol 3-phosphate [cytosol] -> ADP [cytosol] + H+ [cytosol] + Phosphate [cytosol] + 1,2-dioctadec-11-enoyl-sn-glycerol 3-phosphate [periplasm] | several | - | WP_093113415.1 or WP_093113963.1 | -
Phenylacetic acid transport via sodium symport MSF | Sodium [periplasm] + Phenylacetic acid [periplasm] <-> Sodium [cytosol] + Phenylacetic acid [cytosol] | several | - | - | -
Phosphatidylethanolamine transport via ABC system (n-C12:0, periplasm) | ATP [cytosol] + H2O [cytosol] + Phosphatidylethanolamine (didodecanoyl, n-C12:0) [cytosol] -> ADP [cytosol] + H+ [cytosol] + Phosphate [cytosol] + Phosphatidylethanolamine (didodecanoyl, n-C12:0) [periplasm] | several | - | WP_093113415.1 or WP_093113963.1 or WP_093114285.1 | -
Phosphatidylethanolamine transport via ABC system (n-C14:0, periplasm) | ATP [cytosol] + H2O [cytosol] + Phosphatidylethanolamine (ditetradecanoyl, n-C14:0) [cytosol] -> ADP [cytosol] + H+ [cytosol] + Phosphate [cytosol] + Phosphatidylethanolamine (ditetradecanoyl, n-C14:0) [periplasm] | several | - | WP_093113415.1 or WP_093113963.1 | -
Phosphatidylethanolamine transport via ABC system (n-C14:1, periplasm) | ATP [cytosol] + H2O [cytosol] + Phosphatidylethanolamine (ditetradec-7-enoyl, n-C14:1) [cytosol] -> ADP [cytosol] + H+ [cytosol] + Phosphate [cytosol] + Phosphatidylethanolamine (ditetradec-7-enoyl, n-C14:1) [periplasm] | several | - | WP_093113415.1 or WP_093113963.1 | -
Phosphatidylethanolamine transport via ABC system (n-C16:0, periplasm) | ATP [cytosol] + H2O [cytosol] + Phosphatidylethanolamine (dihexadecanoyl, n-C16:0) [cytosol] -> ADP [cytosol] + H+ [cytosol] + Phosphate [cytosol] + Phosphatidylethanolamine (dihexadecanoyl, n-C16:0) [periplasm] | several | - | WP_093113415.1 or WP_093113963.1 or WP_093114285.1 | -
Phosphatidylethanolamine transport via ABC system (n-C16:1, periplasm) | ATP [cytosol] + H2O [cytosol] + Phosphatidylethanolamine (dihexadec-9enoyl, n-C16:1) [cytosol] -> ADP [cytosol] + H+ [cytosol] + Phosphate [cytosol] + Phosphatidylethanolamine (dihexadec-9enoyl, n-C16:1) [periplasm] | several | - | WP_093113415.1 or WP_093113963.1 or WP_093114285.1 | -
Phosphatidylethanolamine transport via ABC system (n-C18:0, periplasm) | ATP [cytosol] + H2O [cytosol] + Phosphatidylethanolamine (dioctadecanoyl, n-C18:0) [cytosol] -> ADP [cytosol] + H+ [cytosol] + Phosphate [cytosol] + Phosphatidylethanolamine (dioctadecanoyl, n-C18:0) [periplasm] | several | - | WP_093113415.1 or WP_093113963.1 or WP_093114285.1 | -
Phosphatidylethanolamine transport via ABC system (n-C18:1, periplasm) | ATP [cytosol] + H2O [cytosol] + Phosphatidylethanolamine (dioctadec-11-enoyl, n-C18:1) [cytosol] -> ADP [cytosol] + H+ [cytosol] + Phosphate [cytosol] + Phosphatidylethanolamine (dioctadec-11-enoyl, n-C18:1) [periplasm] | several | - | WP_093113415.1 or WP_093113963.1 or WP_093114285.1 | -
Phosphatidylglycerol transport via ABC system (n-C12:0, periplasm) | ATP [cytosol] + H2O [cytosol] + Phosphatidylglycerol (didodecanoyl, n-C12:0) [cytosol] -> ADP [cytosol] + H+ [cytosol] + Phosphate [cytosol] + Phosphatidylglycerol (didodecanoyl, n-C12:0) [periplasm] | several | - | WP_093113415.1 or WP_093113963.1 | -
Phosphatidylglycerol transport via ABC system (n-C14:0, periplasm) | ATP [cytosol] + H2O [cytosol] + Phosphatidylglycerol (ditetradecanoyl, n-C14:0) [cytosol] -> ADP [cytosol] + H+ [cytosol] + Phosphate [cytosol] + Phosphatidylglycerol (ditetradecanoyl, n-C14:0) [periplasm] | several | - | WP_093113415.1 or WP_093113963.1 | -
Phosphatidylglycerol transport via ABC system (n-C14:1, periplasm) | ATP [cytosol] + H2O [cytosol] + Phosphatidylglycerol (ditetradec-7-enoyl, n-C14:1) [cytosol] -> ADP [cytosol] + H+ [cytosol] + Phosphate [cytosol] + Phosphatidylglycerol (ditetradec-7-enoyl, n-C14:1) [periplasm] | several | - | WP_093113415.1 or WP_093113963.1 | -
Phosphatidylglycerol transport via ABC system (n-C16:0, periplasm) | ATP [cytosol] + H2O [cytosol] + Phosphatidylglycerol (dihexadecanoyl, n-C16:0) [cytosol] -> ADP [cytosol] + H+ [cytosol] + Phosphate [cytosol] + Phosphatidylglycerol (dihexadecanoyl, n-C16:0) [periplasm] | several | - | WP_093113415.1 or WP_093113963.1 | -
Phosphatidylglycerol transport via ABC system (n-C16:1, periplasm) | ATP [cytosol] + H2O [cytosol] + Phosphatidylglycerol (dihexadec-9-enoyl, n-C16:1) [cytosol] -> ADP [cytosol] + H+ [cytosol] + Phosphate [cytosol] + Phosphatidylglycerol (dihexadec-9-enoyl, n-C16:1) [periplasm] | several | - | WP_093113415.1 or WP_093113963.1 | -
Phosphatidylglycerol transport via ABC system (n-C18:0, periplasm) | ATP [cytosol] + H2O [cytosol] + Phosphatidylglycerol (dioctadecanoyl, n-C18:0) [cytosol] -> ADP [cytosol] + H+ [cytosol] + Phosphate [cytosol] + Phosphatidylglycerol (dioctadecanoyl, n-C18:0) [periplasm] | several | - | WP_093113415.1 or WP_093113963.1 | -
Phosphatidylglycerol transport via ABC system (n-C18:1, periplasm) | ATP [cytosol] + H2O [cytosol] + Phosphatidylglycerol (dioctadec-11-enoyl, n-C18:1) [cytosol] -> ADP [cytosol] + H+ [cytosol] + Phosphate [cytosol] + Phosphatidylglycerol (dioctadec-11-enoyl, n-C18:1) [periplasm] | several | - | WP_093113415.1 or WP_093113963.1 | -
Phosphatidylglycerophosphate transport via ABC system (n-C12:0, periplasm) | ATP [cytosol] + H2O [cytosol] + Phosphatidylglycerophosphate (didodecanoyl, n-C12:0) [cytosol] -> ADP [cytosol] + H+ [cytosol] + Phosphate [cytosol] + Phosphatidylglycerophosphate (didodecanoyl, n-C12:0) [periplasm] | several | - | WP_093113415.1 or WP_093113963.1 or WP_093114285.1 | -
Phosphatidylglycerophosphate transport via ABC system (n-C16:1, periplasm) | ATP [cytosol] + H2O [cytosol] + Phosphatidylglycerophosphate (dihexadec-9-enoyl, n-C16:1) [cytosol] -> ADP [cytosol] + H+ [cytosol] + Phosphate [cytosol] + Phosphatidylglycerophosphate (dihexadec-9-enoyl, n-C16:1) [periplasm] | several | - | WP_093113415.1 or WP_093113963.1 or WP_093114285.1 | -
Inorganic diphosphatase (one proton translocation) (periplasm) | H2O [cytosol] + Diphosphate [cytosol] -> 2 Phosphate [cytosol] + H+ [periplasm] | several | 3.6.1.1 | WP_093114124.1 | -
H+/Propionate symporter (periplasm) | H+ [periplasm] + Propionate (n-C3:0) [periplasm] -> H+ [cytosol] + Propionate (n-C3:0) [cytosol] | several | - | - | -
L-Prolinylglycine (Pro-Gly) transport via ABC system (periplasm) | ATP [cytosol] + H2O [cytosol] + L-Prolinylglycine [periplasm] -> ADP [cytosol] + H+ [cytosol] + Phosphate [cytosol] + L-Prolinylglycine [cytosol] | several | - | - | -
Putrescine transport via ABC system (periplasm) | ATP [cytosol] + H2O [cytosol] + Putrescine [periplasm] -> ADP [cytosol] + H+ [cytosol] + Phosphate [cytosol] + Putrescine [cytosol] | several | 3.6.3.31 | WP_093113164.1 | -
Salmochelin S4 transport via ABC system periplasm | ATP [cytosol] + H2O [cytosol] + Salmochelin-S4 [cytosol] -> ADP [cytosol] + H+ [cytosol] + Phosphate [cytosol] + Salmochelin-S4 [periplasm] | several | - | WP_093113699.1 | -
L-valine transport via ABC system (periplasm) | ATP [cytosol] + H2O [cytosol] + L-Valine [periplasm] -> ADP [cytosol] + H+ [cytosol] + Phosphate [cytosol] + L-Valine [cytosol] | several | - | - | -
L-valine reversible transport via proton symport (periplasm) | H+ [periplasm] + L-Valine [periplasm] <-> H+ [cytosol] + L-Valine [cytosol] | several | - | - | -
D-xylose transport in via proton symport (periplasm) | H+ [periplasm] + D-Xylose [periplasm] -> H+ [cytosol] + D-Xylose [cytosol] | several | - | WP_093111392.1 | -
Zinc transport out via antiport (periplasm) | Zinc [cytosol] + H+ [periplasm] + Potassium [periplasm] -> H+ [cytosol] + Potassium [cytosol] + Zinc [periplasm] | several | - | WP_093112141.1 and WP_093112145.1 and WP_093112146.1 and WP_093112381.1 | -
L-cysteine uptake via ABC system (periplasm) | ATP [cytosol] + H2O [cytosol] + L-Cysteine [periplasm] -> ADP [cytosol] + L-Cysteine [cytosol] + H+ [cytosol] + Phosphate [cytosol] | several | 3.6.3.21 | - | -
L-cysteine export via facilitated transport | L-Cysteine [cytosol] -> L-Cysteine [periplasm] | several | - | WP_093111780.1 | -
Iron (II) transport via ABC system (GTP) (periplasm) | GTP [cytosol] + H2O [cytosol] + Fe2+ [periplasm] -> Fe2+ [cytosol] + GDP [cytosol] + H+ [cytosol] + Phosphate [cytosol] | several | - | WP_093110539.1 | -
Iron(II) transport out via antiport (periplasm) | Fe2+ [cytosol] + H+ [periplasm] + Potassium [periplasm] -> H+ [cytosol] + Potassium [cytosol] + Fe2+ [periplasm] | several | - | WP_093112141.1 and WP_093112145.1 and WP_093112146.1 and WP_093112381.1 | -
Indole transport via proton symport, irreversible (periplasm) | H+ [cytosol] + Indole [cytosol] -> H+ [periplasm] + Indole [periplasm] | several | - | WP_093111513.1 or (WP_093111511.1 and WP_093111513.1) or (WP_093110553.1 and WP_093111511.1 and WP_093111513.1) | -
Indole transport via proton symport, reversible (periplasm) | H+ [periplasm] + Indole [periplasm] <-> H+ [cytosol] + Indole [cytosol] | several | - | - | -